pyruvate fermentation to (S)-lactate

Organism: Oryza sativa japonica
Source: OryzaCyc PMN 17 (computationally predicted pathway/genome database)

Steps:
1. pyruvate + NADH + H+ <=> (S)-lactate + NAD+ (EC 1.1.1.27; L-LACTATE-DEHYDROGENASE-RXN)
   enzyme: L-lactate dehydrogenase, encoded by Os06g0104900, Os02g0105400, Os08g0186200

Genes (3): Os06g0104900, Os02g0105400, Os08g0186200

Identifier: PWY-5481
Pathway class: Pyruvate Fermentation to Lactate

Summary:
Supporting evidence for this pathway in Oryza sativa Japonica Group: This pathway is on the list of Accept-If-Predicted Pathways (AIPP) generated for the COMET project, which includes pathways that are present widely throughout the plant kingdom. The AIPP list contains pathways that are automatically accepted if they are predicted for any plant species database. However, AIPP pathways are not automatically imported into databases if they are not predicted by the Pathologic program. Summary from MetaCyc: Pyruvate, the final product of glycolysis, is often converted to lactate in the absence of oxygen. The reaction helps the organism alleviate excess of reducing power in the form of NADH. The enzyme described in this pathway, EC 1.1.1.27, which forms (S)-lactate, is found in most organisms, including both prokaryotes and eukaryotes.
